1841481 (GEMsforTrophicLevels): Acylglycerides metabolism
Organism: Seriola lalandi dorsalis
21 reactions and 45 genes.

1. HMR_0001, EC 3.1.1.34, 3.1.1.23
   chylomicron → chylomicron remnant + 77243 TAG-chylomicron pool  (extracellular)
   Genes: lpla or LOC111656747 or abhd6b or hspg2 or mgll
   Evidence: PMID 3942763, 1279089, 5057882, 8728311, 16200213

2. Lipoprotein Lipase, EC 3.1.1.34
   H2O + TAG-chylomicron pool → 1,2-diacylglycerol-chylomicron pool + fatty acid-chylomicron pool  (extracellular)
   Genes: lpla

3. Triacylglycerol Lipase, EC 3.1.1.3
   1,2-diacylglycerol-chylomicron pool + H2O → 1-acylglycerol-chylomicron pool + fatty acid-chylomicron pool  (extracellular)
   Genes: lipeb or daglb or lpl2a or ENSSLDG00000003384 or LOC111650403 or lipg or lipea or lipib or pnpla3 or LOC111650144 or LOC111650143 or LOC111650145 or lipca or aadac or LOC111672992 or LOC111646397 or pnpla2 or dagla

4. HMR_0005, EC 3.1.1.23
   1-acylglycerol-chylomicron pool + H2O → glycerol + fatty acid-chylomicron pool  (cytosol)
   Genes: LOC111656747 or abhd6b or mgll

5. HMR_0449, EC 1.1.5.3
   FAD + sn-glycerol-3-phosphate → DHAP + FADH2  (mitochondria)
   Genes: ENSSLDG00000006252 or LOC111670330
   Evidence: PMID 7821823, 8687421, 8163052

6. HMR_0668, EC 3.1.1.3
   1,2-diacylglycerol-LD-PI pool + H2O → 1-acylglycerol-LD-PI pool + H+ + fatty acid pool  (cytosol)
   Genes: lipeb or daglb or lpl2a or ENSSLDG00000003384 or LOC111650403 or lipg or lipea or lipib or pnpla3 or LOC111650144 or LOC111650143 or LOC111650145 or lipca or aadac or LOC111672992 or LOC111646397 or pnpla2 or dagla
   Evidence: PMID 11812220, 15224187

7. HMR_0683, EC 3.1.1.23
   1-acylglycerol-LD-PI pool + H2O → glycerol + H+ + fatty acid pool  (cytosol)
   Genes: LOC111656747 or abhd6b or mgll
   Evidence: PMID 15272052, 8526865, 889853, 9341166

8. HMR_0669, EC 3.1.1.3
   1,2-diacylglycerol-LD-PC pool + H2O → 1-acylglycerol-LD-PC pool + H+ + fatty acid pool  (cytosol)
   Genes: lipeb or daglb or lpl2a or ENSSLDG00000003384 or LOC111650403 or lipg or lipea or lipib or pnpla3 or LOC111650144 or LOC111650143 or LOC111650145 or lipca or aadac or LOC111672992 or LOC111646397 or pnpla2 or dagla
   Evidence: PMID 11812220, 15224187

9. HMR_0680, EC 3.1.1.23
   1-acylglycerol-LD-PC pool + H2O → glycerol + H+ + fatty acid pool  (cytosol)
   Genes: LOC111656747 or abhd6b or mgll
   Evidence: PMID 15272052, 8526865, 889853, 9341166

10. HMR_0670, EC 3.1.1.3
   1,2-diacylglycerol-LD-PE pool + H2O → 1-acylglycerol-LD-PE pool + H+ + fatty acid pool  (cytosol)
   Genes: lipeb or daglb or lpl2a or ENSSLDG00000003384 or LOC111650403 or lipg or lipea or lipib or pnpla3 or LOC111650144 or LOC111650143 or LOC111650145 or lipca or aadac or LOC111672992 or LOC111646397 or pnpla2 or dagla
   Evidence: PMID 11812220, 15224187

11. HMR_0681, EC 3.1.1.23
   1-acylglycerol-LD-PE pool + H2O → glycerol + H+ + fatty acid pool  (cytosol)
   Genes: LOC111656747 or abhd6b or mgll
   Evidence: PMID 15272052, 8526865, 889853, 9341166

12. HMR_0671, EC 3.1.1.3
   1,2-diacylglycerol-LD-PS pool + H2O → 1-acylglycerol-LD-PS pool + H+ + fatty acid pool  (cytosol)
   Genes: lipeb or daglb or lpl2a or ENSSLDG00000003384 or LOC111650403 or lipg or lipea or lipib or pnpla3 or LOC111650144 or LOC111650143 or LOC111650145 or lipca or aadac or LOC111672992 or LOC111646397 or pnpla2 or dagla
   Evidence: PMID 11812220, 15224187

13. HMR_0682, EC 3.1.1.23
   1-acylglycerol-LD-PS pool + H2O → glycerol + H+ + fatty acid pool  (cytosol)
   Genes: LOC111656747 or abhd6b or mgll
   Evidence: PMID 15272052, 8526865, 889853, 9341166

14. Triacylglycerol Lipase, EC 3.1.1.3
   1,2-diacylglycerol-LD-SM pool + H2O → 1-acylglycerol-LD-SM pool + H+ + fatty acid pool  (cytosol)
   Genes: lipeb or daglb or lpl2a or ENSSLDG00000003384 or LOC111650403 or lipg or lipea or lipib or pnpla3 or LOC111650144 or LOC111650143 or LOC111650145 or lipca or aadac or LOC111672992 or LOC111646397 or pnpla2 or dagla
   Evidence: PMID 11812220, 15224187

15. HMR_0684, EC 3.1.1.23
   1-acylglycerol-LD-SM pool + H2O → glycerol + H+ + fatty acid pool  (cytosol)
   Genes: LOC111656747 or abhd6b or mgll
   Evidence: PMID 15272052, 8526865, 889853, 9341166

16. HMR_7588, EC 2.3.1.42
   DHAP + acyl-CoA pool → acylglycerone-phosphate + CoA  (cytosol)
   Genes: gnpat or gnpat2

17. HMR_0604, EC 2.7.1.107
   1,2-diacylglycerol-LD-TAG pool + ATP → ADP + H+ + phosphatidate-LD-TAG pool  (cytosol)
   Genes: dgke or dgkab or dgkd or dgki or ENSSLDG00000009733 or ENSSLDG00000013445 or dgkaa or LOC111670345 or dgkh or dgkq or ENSSLDG00000018144 or dgkg

18. HMR_0605, EC 2.3.1.20, 2.3.1.22
   1,2-diacylglycerol-LD-TAG pool + acyl-CoA pool → CoA + TAG-LD pool  (cytosol)
   Genes: mogat2 or dgat2 or dgat1a or dgat1b or mogat3b or mogat3a
   Evidence: PMID 9789033

19. HMR_0665, EC 3.1.1.3
   H2O + TAG-LD pool → 1,2-diacylglycerol-LD-TAG pool + H+ + fatty acid pool  (cytosol)
   Genes: lipeb or daglb or lpl2a or ENSSLDG00000003384 or LOC111650403 or lipg or lipea or lipib or pnpla3 or LOC111650144 or LOC111650143 or LOC111650145 or lipca or aadac or LOC111672992 or LOC111646397 or pnpla2 or dagla
   Evidence: PMID 11812220, 15224187

20. HMR_0667, EC 3.1.1.3
   1,2-diacylglycerol-LD-TAG pool + H2O → 1-acylglycerol-LD-TG1 pool + H+ + fatty acid pool  (cytosol)
   Genes: lipeb or daglb or lpl2a or ENSSLDG00000003384 or LOC111650403 or lipg or lipea or lipib or pnpla3 or LOC111650144 or LOC111650143 or LOC111650145 or lipca or aadac or LOC111672992 or LOC111646397 or pnpla2 or dagla
   Evidence: PMID 11812220, 15224187

21. HMR_0679, EC 3.1.1.23
   1-acylglycerol-LD-TG1 pool + H2O → glycerol + H+ + fatty acid pool  (cytosol)
   Genes: LOC111656747 or abhd6b or mgll
   Evidence: PMID 15272052, 8526865, 889853, 9341166